Organism: Rhodanobacter thiooxydans. Proteins placed by automatic annotation (unreviewed entries).

Sub-pathway: GMP from XMP (L-Gln route)
Step 1 of 1: GMP synthase (glutamine-hydrolyzing) (EC 6.3.5.2). Genes: guaA (RHOFW104T7_17700, A0A154QER4)
  XMP + L-glutamine + ATP + H2O = GMP + L-glutamate + AMP + diphosphate + 2 H(+) [RHEA:11680]

Pathway: GMP biosynthesis (purine metabolism) in Rhodanobacter thiooxydans.
